Gemmobacter-aquarius (paromita98/RECONSTRUCTION-OF-GENOME-SCALE-METABOLIC-MODEL): beta-alanine degradation I
Organism: Paragemmobacter aquarius
4 reactions and 3 genes.

reaction | equation | compartment | EC | gene rule | PMID
rxn00657_c0: beta-alanine:2-oxoglutarate aminotransferase | 2-Oxoglutarate + beta-Alanine <-> L-Glutamate + 3-Oxopropanoate | cytosol | 2.6.1.120 | NZ_CP028918_1_1354945_1356222 or NZ_CP028918_1_2224163_2222820 | -
rxn00501_c0: 3-Oxopropanoate:NAD+ oxidoreductase (decarboxylating, CoA-acetylating) | NAD + CoA + 3-Oxopropanoate -> CO2 + NADH + Acetyl-CoA | cytosol | 1.2.1.18 | NZ_CP028918_1_1631166_1629670 | -
rxn00502_c0: 3-Oxopropanoate:NADP+ oxidoreductase (decarboxylating, CoA-acetylating) | NADP + CoA + 3-Oxopropanoate -> CO2 + NADPH + Acetyl-CoA | cytosol | 1.2.1.18 | NZ_CP028918_1_1631166_1629670 | -
rxn00532_c0: 3-oxopropanoate:NADP+ oxidoreductase (CoA-malonylating) | NADP + CoA + 3-Oxopropanoate <-> H+ + NADPH + Malonyl-CoA | cytosol | 1.2.1.18 | NZ_CP028918_1_1631166_1629670 | -

Genes: NZ_CP028918_1_1631166_1629670, NZ_CP028918_1_1354945_1356222, NZ_CP028918_1_2224163_2222820